Organism: Rattus norvegicus (translated from human by orthology)

Regulation collected from pathway and interaction resources:
A0A8I6G7U9 acts on [this gene product] [DOMINO, HPRD, LMPID, Lit-BM-17, PDZBase, SPIKE; PMID 11798178]

Target: Tpbg
Identifier: Q5PQV5
Protein name: Trophoblast glycoprotein